MapMan bin: Protein biosynthesis > organelle machinery > mitochondrial ribosome biogenesis > large ribosomal subunit proteome > component uL2m
Species: Lotus japonicus
Database: MapMan bin assignment (MapMan store resource 543)
Identifier: 17.6.1.2.2
Parent bin: Protein biosynthesis > organelle machinery > mitochondrial ribosome biogenesis > large ribosomal subunit proteome

Genes assigned to this bin (2):
- lotjagi1g1v0550100
- lotjagi6g1v0362800
